A KEGG organism pathway
Organism: Melaminivora suipulveris (Prokaryotes > Bacteria > Betaproteobacteria > Melaminivora)
Derived from the reference map by orthology, which does not show that the pathway is active here.

## Reaction sequence 1
(1) L-Glutamate => L-Glutamyl-tRNA(Glu). tRNA(Glu) + L-Glutamate + ATP <=> L-Glutamyl-tRNA(Glu) + Diphosphate + AMP (R05578, EC 6.1.1.17). Catalysed by glutamyl-tRNA synthetase: C6568_15525.
(2) L-Glutamyl-tRNA(Glu) => (S)-4-Amino-5-oxopentanoate. L-Glutamyl-tRNA(Glu) + NADPH + H+ <=> (S)-4-Amino-5-oxopentanoate + tRNA(Glu) + NADP+ (R04109, EC 1.2.1.70). Catalysed by glutamyl-tRNA reductase: C6568_03895.
(3) (S)-4-Amino-5-oxopentanoate => 5-Aminolevulinate. 5-Aminolevulinate <=> (S)-4-Amino-5-oxopentanoate (R02272, EC 5.4.3.8). Catalysed by glutamate-1-semialdehyde 2,1-aminomutase: hemL (C6568_12220).
(4) 5-Aminolevulinate => Porphobilinogen. 2 5-Aminolevulinate <=> Porphobilinogen + 2 H2O (R00036, EC 4.2.1.24). Catalysed by porphobilinogen synthase: C6568_07675.
(5) Porphobilinogen => Hydroxymethylbilane. 4 Porphobilinogen + H2O <=> Hydroxymethylbilane + 4 Ammonia (R00084, EC 2.5.1.61). Catalysed by hydroxymethylbilane synthase: C6568_14150.
(6) Hydroxymethylbilane => Uroporphyrinogen III. Hydroxymethylbilane <=> Uroporphyrinogen III + H2O (R03165, EC 4.2.1.75). Catalysed by uroporphyrinogen-III synthase: C6568_14145.
(7) Uroporphyrinogen III => Coproporphyrinogen III. Uroporphyrinogen III <=> Coproporphyrinogen III + 4 CO2 (R03197, EC 4.1.1.37). Catalysed by uroporphyrinogen decarboxylase: C6568_10855.
(8) Coproporphyrinogen III => Protoporphyrinogen IX. Coproporphyrinogen III + Oxygen <=> Protoporphyrinogen IX + 2 CO2 + 2 H2O (R03220, EC 1.3.3.3). Catalysed by coproporphyrinogen III oxidase: C6568_00285. Alternatively: Coproporphyrinogen III + 2 S-Adenosyl-L-methionine <=> Protoporphyrinogen IX + 2 CO2 + 2 L-Methionine + 2 5'-Deoxyadenosine (R06895, EC 1.3.98.3). Catalysed by oxygen-independent coproporphyrinogen III oxidase: hemN (C6568_00370).
(9) Protoporphyrinogen IX => Protoporphyrin. Protoporphyrinogen IX + 3 Acceptor <=> Protoporphyrin + 3 Reduced acceptor (R12605, EC 1.3.99.-). Catalysed by protoporphyrinogen IX oxidase: C6568_07670.
(10) Protoporphyrin => Heme. Protoporphyrin + Fe2+ <=> Heme + 2 H+ (R00310, EC 4.98.1.1). Catalysed by protoporphyrin/coproporphyrin ferrochelatase: C6568_14865.

## Reaction sequence 2
(1) Cob(II)yrinate a,c diamide => Adenosyl cobyrinate a,c diamide. 2 ATP + 2 Cob(II)yrinate a,c diamide + [Reduced NADPH---hemoprotein reductase] <=> 2 Triphosphate + 2 Adenosyl cobyrinate a,c diamide + [Oxidized NADPH---hemoprotein reductase] (R12184, EC 2.5.1.17). Catalysed by cob(I)alamin adenosyltransferase: C6568_09545; cob(I)alamin adenosyltransferase: cobO (C6568_00430).
(2) Adenosyl cobyrinate a,c diamide => Adenosyl cobyrinate hexaamide. Adenosyl cobyrinate a,c diamide + 4 L-Glutamine + 4 ATP + 4 H2O <=> Adenosyl cobyrinate hexaamide + 4 L-Glutamate + 4 Orthophosphate + 4 ADP (R05225, EC 6.3.5.10). Catalysed by adenosylcobyric acid synthase: C6568_00510.
(3) Adenosyl cobyrinate hexaamide => Adenosyl cobinamide. ATP + Adenosyl cobyrinate hexaamide + (R)-1-Aminopropan-2-ol <=> ADP + Orthophosphate + Adenosyl cobinamide (R07302, EC 6.3.1.10). Catalysed by adenosylcobinamide-phosphate synthase: C6568_03505, cobD (C6568_00490).
(4) Adenosyl cobinamide => Adenosyl cobinamide phosphate. Adenosyl cobinamide + ATP <=> Adenosyl cobinamide phosphate + ADP (R05221, EC 2.7.1.156). Catalysed by adenosylcobinamide kinase / adenosylcobinamide-phosphate guanylyltransferase: C6568_00410. Alternatively: Adenosyl cobinamide + GTP <=> Adenosyl cobinamide phosphate + GDP (R06558, EC 2.7.1.156). Catalysed by adenosylcobinamide kinase / adenosylcobinamide-phosphate guanylyltransferase: C6568_00410.
  Alternative to steps 3-4: Adenosyl cobyrinate hexaamide => Adenosyl cobinamide phosphate. Adenosyl cobyrinate hexaamide + D-1-Aminopropan-2-ol O-phosphate + ATP <=> Adenosyl cobinamide phosphate + ADP + Orthophosphate (R06529, EC 6.3.1.10). Catalysed by adenosylcobinamide-phosphate synthase: C6568_03505, cobD.
(5) Adenosyl cobinamide phosphate => Adenosine-GDP-cobinamide. Adenosyl cobinamide phosphate + GTP <=> Adenosine-GDP-cobinamide + Diphosphate (R05222, EC 2.7.7.62). Catalysed by adenosylcobinamide kinase / adenosylcobinamide-phosphate guanylyltransferase: C6568_00410.
(6) New starting compound: Dimethylbenzimidazole => N1-(5-Phospho-alpha-D-ribosyl)-5,6-dimethylbenzimidazole. Nicotinate D-ribonucleotide + Dimethylbenzimidazole <=> Nicotinate + N1-(5-Phospho-alpha-D-ribosyl)-5,6-dimethylbenzimidazole + H+ (R04148, EC 2.4.2.21). Catalysed by nicotinate-nucleotide--dimethylbenzimidazole phosphoribosyltransferase: cobT (C6568_00515).
(7) N1-(5-Phospho-alpha-D-ribosyl)-5,6-dimethylbenzimidazole => alpha-Ribazole. N1-(5-Phospho-alpha-D-ribosyl)-5,6-dimethylbenzimidazole + H2O <=> alpha-Ribazole + Orthophosphate (R04594, EC 3.1.3.73). Catalysed by alpha-ribazole phosphatase: C6568_04935.
(8) Adenosine-GDP-cobinamide + alpha-Ribazole => Cobamide coenzyme. Cobamide coenzyme + GMP <=> Adenosine-GDP-cobinamide + alpha-Ribazole (R05223, EC 2.7.8.26). Catalysed by adenosylcobinamide-GDP ribazoletransferase: C6568_04925.

## Further reactions
  Uroporphyrinogen III => Precorrin 2. 2 S-Adenosyl-L-methionine + Uroporphyrinogen III <=> 2 S-Adenosyl-L-homocysteine + Precorrin 2 (R03194, EC 2.1.1.107). Catalysed by uroporphyrin-III C-methyltransferase: cobA (C6568_02255); uroporphyrin-III C-methyltransferase: C6568_14140.
  Sirohydrochlorin => Cobalt-sirohydrochlorin. Sirohydrochlorin + Cobalt ion <=> Cobalt-sirohydrochlorin + 2 H+ (R05807, EC 4.99.1.3). Catalysed by sirohydrochlorin cobaltochelatase: C6568_00330.
  Cobyrinate => Cob(II)yrinate a,c diamide. Cobyrinate + 2 L-Glutamine + 2 ATP + 2 H2O <=> Cob(II)yrinate a,c diamide + 2 L-Glutamate + 2 ADP + 2 Orthophosphate (R05815, EC 6.3.5.11). Catalysed by cobyrinic acid a,c-diamide synthase: C6568_00405.
  Hydrogenobyrinate => Hydrogenobyrinate a,c diamide. Hydrogenobyrinate + 2 L-Glutamine + 2 ATP + 2 H2O <=> Hydrogenobyrinate a,c diamide + 2 Orthophosphate + 2 L-Glutamate + 2 ADP (R05224, EC 6.3.5.9). Catalysed by cobyrinic acid a,c-diamide synthase: C6568_00405.
  Coproporphyrin III => Fe-coproporphyrin III. Fe-coproporphyrin III + 2 H+ <=> Coproporphyrin III + Fe2+ (R11329, EC 4.99.1.9). Catalysed by protoporphyrin/coproporphyrin ferrochelatase: C6568_14865.
  Cob(I)yrinate a,c diamide => Adenosyl cobyrinate a,c diamide. Cob(I)yrinate a,c diamide + ATP <=> Adenosyl cobyrinate a,c diamide + Triphosphate (R05220, EC 2.5.1.17). Catalysed by cob(I)alamin adenosyltransferase: C6568_09545; cob(I)alamin adenosyltransferase: cobO.
  Uroporphyrinogen I => Coproporphyrinogen I. Uroporphyrinogen I <=> Coproporphyrinogen I + 4 CO2 (R04972, EC 4.1.1.37). Catalysed by uroporphyrinogen decarboxylase: C6568_10855.
  Fe2+ => Fe3+. Oxygen + 4 Fe2+ + 4 H+ <=> 4 Fe3+ + 2 H2O (R00078, EC 1.16.3.1). Catalysed by bacterioferritin: bfr (C6568_13975), C6568_12610.
  Heme => Heme O. Heme + H2O + trans,trans-Farnesyl diphosphate <=> Heme O + Diphosphate (R07411, EC 2.5.1.141). Catalysed by heme o synthase: C6568_12540.
  Heme O => Heme A. Heme O + H2O + 2 Acceptor <=> Heme A + 2 Reduced acceptor (R07412, EC 1.17.99.9). Catalysed by heme a synthase: C6568_12535.
  Cob(I)alamin => Cobamide coenzyme. ATP + Cob(I)alamin <=> Triphosphate + Cobamide coenzyme (R01492, EC 2.5.1.17). Catalysed by cob(I)alamin adenosyltransferase: C6568_09545; cob(I)alamin adenosyltransferase: cobO.
  Cobinamide => Adenosyl cobinamide. ATP + Cobinamide <=> Triphosphate + Adenosyl cobinamide (R07268, EC 2.5.1.17). Catalysed by cob(I)alamin adenosyltransferase: C6568_09545; cob(I)alamin adenosyltransferase: cobO.

The pathway described above: Porphyrin metabolism - Melaminivora suipulveris
KEGG pathway mela00860
Class: Metabolism > Metabolism of cofactors and vitamins

Porphyrins are a group of chemical compounds with the backbone ring structure consisting of four linked pyrrole units. Metal complexes of porphyrins, as well as those of corrinoids with the one-carbon shorter ring structure, play important biological roles. They include iron-containing heme, magnesium-containing chlorophyll, nickel-containing coenzyme F430 and cobalt-containing cobamide (such as vitamin B12 coenzyme) as shown in this map.

## Modules complete in this genome
  Heme biosynthesis, plants and bacteria, glutamate => heme (M00121)
  Cobalamin biosynthesis, cobyrinate a,c-diamide => cobalamin (M00122)
